One subsystem of EMBL GEMs Intrasporangium chromatireducens Q5 1, a genome-scale metabolic model of Intrasporangium chromatireducens Q5 1: 4 reactions and 1 gene.
The model file names no subsystems; reactions are grouped by the subsystem or pathway that their identifiers have in BiGG, VMH, KEGG or MetaCyc, so a group may be only a fragment of its pathway.

- Farnesyl diphosphate + 7 Isopentenyl diphosphate => 7 Diphosphate + (E,E,E,E,E,E,E,Z,Z) Decaprenyl diphosphate in the cytosol. DCPDPS, no gene assigned.
- Isopentenyl diphosphate + (E,E,E,E,E,E,E,Z,Z) Decaprenyl diphosphate => Diphosphate + Undecaprenyl diphosphate in the cytosol. UDPDPS2, encoded by WP_034714438.1.
- Farnesyl diphosphate + 7 Isopentenyl diphosphate => 7 Diphosphate + All trans Decaprenyl diphosphate in the cytosol. Decaprenyl synthase (EC 2.5.1.91), no gene assigned.
- Isopentenyl diphosphate + All trans Decaprenyl diphosphate => Diphosphate + Undecaprenyl diphosphate in the cytosol. Undecaprenyl-diphosphate synthase, encoded by WP_034714438.1.

Subsystem: Polyprenyl Metabolism